Pathway: Tryptophan metabolism - Allocoprobacillus halotolerans
KEGG pathway ahq00380
Organism: Allocoprobacillus halotolerans (Prokaryotes > Bacteria > other Bacillota > Allocoprobacillus)
Projected from a reference pathway through KEGG orthologs, so not all of it need apply to this organism.
Class: Metabolism > Amino acid metabolism

[Reactions]
  Indole-3-acetaldehyde => Indole-3-acetate. Indole-3-acetaldehyde + NAD+ + H2O <=> Indole-3-acetate + NADH + H+ (R02678, EC 1.2.1.3). Catalysed by aldehyde dehydrogenase (NAD+): NMU03_06095.
  5-Hydroxyindoleacetaldehyde => 5-Hydroxyindoleacetate. 5-Hydroxyindoleacetaldehyde + NAD+ + H2O <=> 5-Hydroxyindoleacetate + H+ + NADH (R04903, EC 1.2.1.3). Catalysed by aldehyde dehydrogenase (NAD+): NMU03_06095.
